AGORA2 Bacteroides uniformis ERR2230159: Pyruvate metabolism
Organism: Bacteroides uniformis ERR2230159
14 reactions and 13 genes.

1. acetate kinase, EC 2.7.2.1
   Acetate + ATP <-> Acetyl phosphate + ADP  (cytosol)
   Genes: ERR2230159.contigs.RAST.CDS.3318

2. phosphotransacetylase, EC 2.3.1.8
   Acetyl-CoA + phosphate <-> Acetyl phosphate + CoA  (cytosol)
   Genes: ERR2230159.contigs.RAST.CDS.3317

3. alcohol dehydrogenase (glycerol), EC 1.1.1.1
   D-Glyceraldehyde + H+ + NADH <-> Glycerol + NAD+  (cytosol)
   Genes: ERR2230159.contigs.RAST.CDS.2886

4. alcohol dehydrogenase (butanol), EC 1.1.1.-
   butanol + NAD+ <-> Butanal + H+ + NADH  (cytosol)
   Genes: unknown gene and ERR2230159.contigs.RAST.CDS.1946

5. Malic Enzyme (NADP), EC 1.1.1.40
   L-malate + NADP+ -> CO2 + NADPH + Pyruvate  (cytosol)
   Genes: ERR2230159.contigs.RAST.CDS.4052

6. D-Lactate Dehydrogenase, EC 1.1.1.28
   D-lactate + NAD+ <-> H+ + NADH + Pyruvate  (cytosol)
   Genes: ERR2230159.contigs.RAST.CDS.2097

7. pyruvate formate lyase, EC 2.3.1.54
   CoA + Pyruvate -> Acetyl-CoA + Formate  (cytosol)
   Genes: ERR2230159.contigs.RAST.CDS.2072 or ERR2230159.contigs.RAST.CDS.2071

8. Acetyl-CoA:carbon-dioxide ligase (ADP-forming), EC 6.4.1.2
   Acetyl-CoA + Carboxybiotin-carboxyl-carrier protein -> Holocarboxylase (biotin covalent bound to Lys residue of apoC) + Malonyl-CoA  (cytosol)
   Genes: ERR2230159.contigs.RAST.CDS.2839 and ERR2230159.contigs.RAST.CDS.2839

9. Pyruvate-flavodoxin oxidoreductase (EC 1.2.7.-), EC 1.2.7.1
   Acetyl-CoA + CO2 + Reduced ferredoxin <-> CoA + Oxidized ferredoxin + H+ + Pyruvate  (cytosol)
   Genes: ERR2230159.contigs.RAST.CDS.1629

10. Methylglyoxal Synthase, EC 4.2.3.3
   Dihydroxyacetone phosphate -> methylglyoxal + phosphate  (cytosol)
   Genes: ERR2230159.contigs.RAST.CDS.1072

11. Lactoylglutathione Lyase, EC 4.4.1.5
   Reduced glutathione + methylglyoxal -> (R)-S-lactoylglutathionate(1-)  (cytosol)
   Genes: ERR2230159.contigs.RAST.CDS.2093

12. Hydroxyacylglutathione Hydrolase, EC 3.1.2.6
   H2O + (R)-S-lactoylglutathionate(1-) -> Reduced glutathione + H+ + D-lactate  (cytosol)
   Genes: ERR2230159.contigs.RAST.CDS.2206

13. D-Lactate dehydrogenase irreversible, EC 1.1.2.4, 1.1.2.5
   2 Ferricytochrome c + D-lactate -> 2 Ferrocytochrome C + 2 H+ + Pyruvate  (cytosol)
   Genes: ERR2230159.contigs.RAST.CDS.2097

14. D-lactate dehydrogenase, EC 1.1.2.4
   D-lactate + Ubiquinone-8 -> Pyruvate + Ubiquinol-8  (cytosol)
   Genes: ERR2230159.contigs.RAST.CDS.2097

Genes: ERR2230159.contigs.RAST.CDS.2839, ERR2230159.contigs.RAST.CDS.3318, ERR2230159.contigs.RAST.CDS.2886, ERR2230159.contigs.RAST.CDS.1946, ERR2230159.contigs.RAST.CDS.2097, ERR2230159.contigs.RAST.CDS.2206, ERR2230159.contigs.RAST.CDS.2093, ERR2230159.contigs.RAST.CDS.4052, ERR2230159.contigs.RAST.CDS.1072, ERR2230159.contigs.RAST.CDS.2072, ERR2230159.contigs.RAST.CDS.2071, ERR2230159.contigs.RAST.CDS.1629, ERR2230159.contigs.RAST.CDS.3317